Kdo transfer to lipid IVA I

Organism: Physcomitrella patens
Source: MossCyc enzyme list, placed on PMN pathways by enzyme name (computationally predicted pathway/genome database)

Identifier: KDOSYN-PWY
Pathway class: Kdo Transfer to Lipid IVA
Linked pathways: lipid A disaccharide (E. coli) -> lipid IVA biosynthesis; α-Kdo-(2->4)-α-Kdo-(2->6)-lipid IVA (E. coli) -> (Kdo)2-lipid A biosynthesis (E. coli); CMP-3-deoxy-β-D-manno-octulosonate -> CMP-3-deoxy-D-manno-octulosonate biosynthesis; lipid IVA (E. coli) -> lipid IVA biosynthesis
Evidence in the reference record: experimental

Steps:
1. CMP-3-deoxy-β-D-manno-octulosonate + lipid IVA (E. coli) => α-Kdo-(2→6)-lipid IVA (E. coli) + CMP + H+ (EC 2.4.99.12; KDOTRANS-RXN)
   enzyme: 3-deoxy-D-manno-octulosonic acid transferase, encoded by Pp3c21_8090
2. CMP-3-deoxy-β-D-manno-octulosonate + α-Kdo-(2→6)-lipid IVA (E. coli) => α-Kdo-(2->4)-α-Kdo-(2->6)-lipid IVA (E. coli) + CMP + H+ (EC 2.4.99.13; KDOTRANS2-RXN)
   enzyme: KDO transferase, encoded by Pp3c21_8090

Genes (1): Pp3c21_8090
